One subsystem of EMBL GEMs Nocardia vinacea NBRC 16497, a genome-scale metabolic model of Nocardia vinacea NBRC 16497: 8 reactions and 1 gene.
The model file names no subsystems; reactions are grouped by the subsystem or pathway that their identifiers have in BiGG, VMH, KEGG or MetaCyc, so a group may be only a fragment of its pathway.

1. FMN dependent monooxygenase  ethanesulfonate
   O2 + Ethanesulfonate + Flavin mononucleotide reduced => Acetaldehyde + FMN + H+ + H2O + Sulfite  (cytosol)
   Genes: WP_040696681.1

2. Sulfite reductase  NADPH2, EC 1.8.1.2
   4 H+ + 3 Nicotinamide adenine dinucleotide phosphate - reduced + Sulfite => 3 H2O + Hydrogen sulfide + 3 Nicotinamide adenine dinucleotide phosphate  (cytosol)

3. FmnRD dependent monooxygenase  methanesulfonate
   Methanesulfonate + O2 + Flavin mononucleotide reduced => Formaldehyde + FMN + H+ + H2O + Sulfite  (cytosol)
   Genes: WP_040696681.1

4. FMN dependent monooxygenase  butanesulfonate
   O2 + Butanesulfonate + Flavin mononucleotide reduced => Butanal + FMN + H+ + H2O + Sulfite  (cytosol)
   Genes: WP_040696681.1

5. FMN dependent monooxygenase  hexanesulfonate
   O2 + Flavin mononucleotide reduced + Hexanesulfonate => FMN + H+ + H2O + Sulfite + Hexanal  (cytosol)
   Genes: WP_040696681.1

6. FMN dependent monooxygenase  taurine
   O2 + Taurine + Flavin mononucleotide reduced => FMN + H+ + H2O + Sulfite + Aminoacetaldehyde  (cytosol)
   Genes: WP_040696681.1

7. FMN dependent monooxygenase  sulfoacetate
   O2 + Flavin mononucleotide reduced + Sulfoacetate => FMN + Glyoxylate + H+ + H2O + Sulfite  (cytosol)
   Genes: WP_040696681.1

8. FMN dependent monooxygenase  isethionate
   O2 + Flavin mononucleotide reduced + Isethionate => FMN + Glycolaldehyde + H+ + H2O + Sulfite  (cytosol)
   Genes: WP_040696681.1

Subsystem: Phosphate and sulfur